A KEGG organism pathway
Organism: Thiomonas intermedia (Prokaryotes > Bacteria > Betaproteobacteria > Thiomonas)
The steps and any description are KEGG's general ones. This genome's genes are matched to them by orthology.

## Reaction sequence 1 (genes listed for only part of it)
Step 1: L-Glutamate => 4-Aminobutanoate. Reaction R00261. No gene is listed for this step.
Step 2: 4-Aminobutanoate <=> Succinate semialdehyde. 4-Aminobutanoate + 2-Oxoglutarate <=> Succinate semialdehyde + L-Glutamate (R01648, EC 2.6.1.19). Catalysed by 4-aminobutyrate aminotransferase: Tint_0187.
Step 3: Succinate semialdehyde => Succinate. Succinate semialdehyde + NAD+ + H2O <=> Succinate + NADH + H+ (R00713, EC 1.2.1.16). Catalysed by succinate-semialdehyde dehydrogenase / glutarate-semialdehyde dehydrogenase: Tint_0777. Alternatively: Succinate semialdehyde + NADP+ + H2O <=> Succinate + NADPH + H+ (R00714, EC 1.2.1.16, 1.2.1.79). Catalysed by succinate-semialdehyde dehydrogenase / glutarate-semialdehyde dehydrogenase: Tint_0777.

## Further reactions
* L-Glutamate <=> Ammonia + 2-Oxoglutarate. L-Glutamate + NAD+ + H2O <=> 2-Oxoglutarate + Ammonia + NADH + H+ (R00243, EC 1.4.1.3). Catalysed by glutamate dehydrogenase (NAD(P)+): Tint_2868.
* L-Glutamate <=> Ammonia + 2-Oxoglutarate. L-Glutamate + NADP+ + H2O <=> 2-Oxoglutarate + Ammonia + NADPH + H+ (R00248, EC 1.4.1.13, 1.4.1.3). Catalysed by glutamate dehydrogenase (NAD(P)+): Tint_2868; glutamate synthase (NADPH) small chain: Tint_0696.
* L-Glutamine + 2-Oxoglutarate => L-Glutamate. 2 L-Glutamate + NADP+ <=> L-Glutamine + 2-Oxoglutarate + NADPH + H+ (R00114, EC 1.4.1.13). Catalysed by glutamate synthase (NADPH) small chain: Tint_0696.
* L-Glutamate => L-Glutamine. ATP + L-Glutamate + Ammonia <=> ADP + Orthophosphate + L-Glutamine (R00253, EC 6.3.1.2). Catalysed by glutamine synthetase: Tint_0178.
* L-Glutamine => Ammonia + L-Glutamate. L-Glutamine + H2O <=> L-Glutamate + Ammonia (R00256, EC 6.3.5.5). Catalysed by carbamoyl-phosphate synthase large subunit: Tint_1730; carbamoyl-phosphate synthase small subunit: Tint_1732.
* L-Glutamine => Carbamoyl phosphate. 2 ATP + L-Glutamine + HCO3- + H2O <=> 2 ADP + Orthophosphate + L-Glutamate + Carbamoyl phosphate (R00575, EC 6.3.5.5). Catalysed by carbamoyl-phosphate synthase large subunit: Tint_1730; carbamoyl-phosphate synthase small subunit: Tint_1732.
* L-Glutamine => D-Glucosamine 6-phosphate. L-Glutamine + D-Fructose 6-phosphate <=> L-Glutamate + D-Glucosamine 6-phosphate (R00768, EC 2.6.1.16). Catalysed by glutamine---fructose-6-phosphate transaminase (isomerizing): Tint_0554.
* L-Glutamine => 5-Phosphoribosylamine. 5-Phosphoribosylamine + Diphosphate + L-Glutamate <=> L-Glutamine + 5-Phospho-alpha-D-ribose 1-diphosphate + H2O (R01072, EC 2.4.2.14). Catalysed by amidophosphoribosyltransferase: Tint_2318.
* (S)-1-Pyrroline-5-carboxylate <=> L-Glutamate. (S)-1-Pyrroline-5-carboxylate + NAD+ + 2 H2O <=> L-Glutamate + NADH + H+ (R00707, EC 1.2.1.88). Catalysed by RHH-type transcriptional regulator, proline utilization regulon repressor / proline dehydrogenase / delta 1-pyrroline-5-carboxylate dehydrogenase: Tint_0725.
* (S)-1-Pyrroline-5-carboxylate <=> L-Glutamate. (S)-1-Pyrroline-5-carboxylate + NADP+ + 2 H2O <=> L-Glutamate + NADPH + H+ (R00708, EC 1.2.1.88). Catalysed by RHH-type transcriptional regulator, proline utilization regulon repressor / proline dehydrogenase / delta 1-pyrroline-5-carboxylate dehydrogenase: Tint_0725.
* L-Alanine <=> Pyruvate. L-Alanine + 2-Oxoglutarate <=> Pyruvate + L-Glutamate (R00258, EC 2.6.1.2). Catalysed by alanine-synthesizing transaminase: Tint_2113.
* L-Aspartate => Oxaloacetate. L-Aspartate + H2O + Oxygen <=> Oxaloacetate + Ammonia + Hydrogen peroxide (R00357, EC 1.4.3.16). Catalysed by L-aspartate oxidase: Tint_0961.
* L-Asparagine => L-Aspartate. L-Asparagine + H2O <=> L-Aspartate + Ammonia (R00485, EC 3.5.1.1). Catalysed by L-asparaginase: Tint_1244.
* L-Aspartate <=> L-Asparagine. ATP + L-Aspartate + L-Glutamine + H2O <=> AMP + Diphosphate + L-Asparagine + L-Glutamate (R00578, EC 6.3.5.4). Catalysed by asparagine synthase (glutamine-hydrolysing): Tint_1667, Tint_2655, Tint_3027.
* L-Aspartate => N6-(1,2-Dicarboxyethyl)-AMP. GTP + IMP + L-Aspartate <=> GDP + Orthophosphate + N6-(1,2-Dicarboxyethyl)-AMP (R01135, EC 6.3.4.4). Catalysed by adenylosuccinate synthase: Tint_1763.
* N6-(1,2-Dicarboxyethyl)-AMP => Fumarate. N6-(1,2-Dicarboxyethyl)-AMP <=> Fumarate + AMP (R01083, EC 4.3.2.2). Catalysed by adenylosuccinate lyase: Tint_0092.
* L-Aspartate => N-Carbamoyl-L-aspartate. Carbamoyl phosphate + L-Aspartate <=> Orthophosphate + N-Carbamoyl-L-aspartate (R01397, EC 2.1.3.2). Catalysed by aspartate carbamoyltransferase catalytic subunit: Tint_2548.
* L-Aspartate => N-(L-Arginino)succinate. ATP + L-Citrulline + L-Aspartate <=> AMP + Diphosphate + N-(L-Arginino)succinate (R01954, EC 6.3.4.5). Catalysed by argininosuccinate synthase: Tint_2223.
* N-(L-Arginino)succinate => Fumarate. N-(L-Arginino)succinate <=> Fumarate + L-Arginine (R01086, EC 4.3.2.1). Catalysed by argininosuccinate lyase: Tint_0529.

The pathway described above: Alanine, aspartate and glutamate metabolism - Thiomonas intermedia
KEGG pathway tin00250
Class: Metabolism > Amino acid metabolism
